# Integrin signaling - Strix uralensis (Ural owl)
KEGG pathway sura04518
Organism: Strix uralensis (Ural owl) (Eukaryotes > Animals > Birds > Strigiformes)
Projected from a reference pathway through KEGG orthologs, so not all of it need apply to this organism.
Only part of this genome's gene assignments is listed here.

Interactions and regulation (reference wiring, genes placed by orthology):
* Key: -> activation, -| inhibition, => induced expression, =| repressed expression, --- binding, -+- dissociation, ..> indirect effect, -/- lost interaction, ... state change.
* LAMC3 group (LAMC3, LAMB4, LAMA2, LAMA1, LAMA3, LAMA5, LAMA4, LAMB1, LAMB3, LAMC1, LAMC2) -> the complex of ITGB1 + ITGA3
* FN1 -> ITGB1
* FN1 -> the complex of ITGAV + ITGB1
* COL1A2 group (COL1A2, COL1A1, COL2A1, COL4A2, COL4A1, COL4A4, COL4A3, COL4A6, COL4A5, COL6A2, COL6A1, COL6A3, COL9A1, COL9A3, COL9A2) -> the complex of ITGB1 + ITGA1
* LAMC3 group -> the complex of ITGB1 + ITGA1
* COL1A2 group -> the complex of ITGA2 + ITGB1
* LAMC3 group -> the complex of ITGA2 + ITGB1
* CHAD -> the complex of ITGA2 + ITGB1
* RELN -> the complex of ITGB1 + ITGA3
* THBS1 -> the complex of ITGB1 + ITGA3
* LAMC3 group -> the complex of ITGB1 + ITGA6
* SPP1 -> the complex of ITGA9 + ITGB1
* TNR/TNN/141953016 [TN] -> the complex of ITGA9 + ITGB1
* C3 -> ITGB2
* FGA/FGB/FGG -> ITGB2
* FN1 -> the complex of ITGA8 + ITGB1
* VTN -> the complex of ITGA8 + ITGB1
* TNR/TNN/141953016 [TN] -> the complex of ITGA8 + ITGB1
* FBN1 -> ITGB1
* SPP1 -> ITGB1
* THBS1 -> ITGB1
* SPP1 -> the complex of ITGAV + ITGB1
* VTN -> the complex of ITGAV + ITGB1
* VTN -> the complex of ITGAV + ITGB3
* FN1 -> the complex of ITGAV + ITGB3
* VWF -> the complex of ITGAV + ITGB3
* SPP1 -> the complex of ITGAV + ITGB3
* COL1A2 group -> the complex of ITGA10 + ITGB1
* COL1A2 group -> the complex of ITGA11 + ITGB1
* LAMC3 group -> the complex of ITGB1 + ITGA7
* LAMC3 group -> the complex of ITGA6 + ITGB4
* FN1 -> ITGA4
* FN1 -> the complex of ITGB1 + ITGA4
* SPP1 -> the complex of ITGB1 + ITGA4
* THBS1 -> the complex of ITGB1 + ITGA4
* C3 -> ITGB2
* FGA/FGB/FGG -> ITGB2
* FGA/FGB/FGG -> ITGB2
* the complex of NPNT + FREM1/FREM2 + FRAS1 -> the complex of ITGA8 + ITGB1
* FN1 -> the complex of ITGA2B + ITGB3
* VWF -> the complex of ITGA2B + ITGB3
* THBS1 -> the complex of ITGA2B + ITGB3
* FGA/FGB/FGG -> the complex of ITGA2B + ITGB3
* THBS1 -> the complex of ITGAV + ITGB3
* VTN -> the complex of ITGAV + ITGB5
* IBSP -> the complex of ITGAV + ITGB5
* SPP1 -> the complex of ITGAV + ITGB5
* FGA/FGB/FGG -> the complex of ITGAV + ITGB3
* SPP1 -> ITGA4
* FN1 -> ITGB2
* VTN -> the complex of ITGA2B + ITGB3
* FN1 -> the complex of ITGB6 + ITGAV
* TNR/TNN/141953016 [TN] -> the complex of ITGB6 + ITGAV
* FN1 -> the complex of ITGB8 + ITGAV
* CHAD group (LAMC3, CHAD, COL1A2, COL1A1, COL2A1, COL4A2, COL4A1, COL4A4, COL4A3, COL4A6, COL4A5, COL6A2, COL6A1, COL6A3, COL9A1, COL9A3, COL9A2, FREM1, FREM2, FBN1, FGA, FGB, FGG, LAMB4, FN1, NPNT, LAMA2, LAMA1, TNR, TNN, IBSP, LAMA3, LAMA5, LAMA4, LAMB1, LAMB3, LAMC1, LAMC2, RELN, SPP1, THBS1, C3, VTN, VWF, FRAS1, 141953016 [TN], 141948800 [CDH1]) -> the complex of ITGB1 group (ITGB1, ITGB2, ITGB3, ITGB4, ITGB5, ITGB6, ITGB8) + ITGA11 group (ITGA11, ITGA6, ITGA1, ITGA2, ITGA2B, ITGA3, ITGA4, ITGA7, ITGA9, ITGAV, ITGA10, ITGA8)
* the complex of ITGB1 group + ITGA11 group -> FLNA; TLN1/TLN2; VCL; PXN; ACTN4/ACTN1; the complex of PARVG/PARVB/PARVA + LIMS1/LIMS2 + ILK; PTK2; SRC
* PXN -> ACTB/ACTG1/141948271 [ACTB_G1]
* VCL -> ACTB/ACTG1/141948271 [ACTB_G1]
* TLN1/TLN2 -> ACTB/ACTG1/141948271 [ACTB_G1]
* FLNA -> ACTB/ACTG1/141948271 [ACTB_G1]
* the complex of PARVG/PARVB/PARVA + LIMS1/LIMS2 + ILK -> ACTB/ACTG1/141948271 [ACTB_G1]; ARHGEF6
* ARHGEF6 -> RAC1/RAC2/RAC3; CDC42
* CDC42 -> ACTB/ACTG1/141948271 [ACTB_G1] (indirect effect)
* RAC1/RAC2/RAC3 -> ACTB/ACTG1/141948271 [ACTB_G1] (indirect effect)
* ACTN4/ACTN1 -> ACTB/ACTG1/141948271 [ACTB_G1]
* SRC -> PIK3R2 group (PIK3R2, PIK3R1, PIK3R3, PIK3CB, PIK3CA, PIK3CD)
* PIK3R2 group -> AKT2/AKT3/AKT1 (indirect effect)
* AKT2/AKT3/AKT1 -> MTOR (phosphorylation)
* PTK2 -> PIK3R2 group
* ILK -| GSK3B (phosphorylation)
* ILK -> AKT2/AKT3/AKT1 (phosphorylation)
* GSK3B -| CTNNB1 (phosphorylation)
* CTNNB1 -> CCND1/CCND2/CCND3 (indirect effect)
* EGF group (EGF, VEGFD, VEGFC, HGF, IGF1, PDGFA, PDGFB, PGF, PDGFD, PDGFC, VEGFA) -> EGFR group (EGFR, ERBB2, FLT1, FLT4, IGF1R, KDR, MET, PDGFRA, PDGFRB, 141949405 [FLT1])

Genes:
* PIK3CB (141947072): phosphatidylinositol-4,5-bisphosphate 3-kinase catalytic subunit alpha/beta/delta [K00922; EC 2.7.1.153]
* PIK3CA (141947428): phosphatidylinositol-4,5-bisphosphate 3-kinase catalytic subunit alpha/beta/delta [K00922; EC 2.7.1.153]
* PIK3CD (141954059): phosphatidylinositol-4,5-bisphosphate 3-kinase catalytic subunit alpha/beta/delta [K00922; EC 2.7.1.153]
* CTNNB1 (141939459): catenin beta 1 [K02105]
* PIK3R2 (141935220): phosphoinositide-3-kinase regulatory subunit alpha/beta/delta [K02649]
* PIK3R1 (141938363): phosphoinositide-3-kinase regulatory subunit alpha/beta/delta [K02649]
* PIK3R3 (141946419): phosphoinositide-3-kinase regulatory subunit alpha/beta/delta [K02649]
* GSK3B (141936422): glycogen synthase kinase 3 beta [K03083; EC 2.7.11.26]
* VWF (141944830): von Willebrand factor [K03900]
* FGA (141942740): fibrinogen alpha chain [K03903]
* FGB (141942741): fibrinogen beta chain [K03904]
* FGG (141942738): fibrinogen gamma chain [K03905]
* C3 (141937247): complement component 3 [K03990]
* EGF (141942860): epidermal growth factor [K04357]
* PDGFA (141950834): platelet-derived growth factor subunit A [K04359]
* EGFR (141953266): epidermal growth factor receptor [K04361; EC 2.7.10.1]
* PDGFRA (141942602): platelet-derived growth factor receptor alpha [K04363; EC 2.7.10.1]
* RAC1 (141950930): Ras-related C3 botulinum toxin substrate 1 [K04392]
* CDC42 (141953980): cell division control protein 42 [K04393]
* FLNA (141938670): filamin-A [K04437]
* AKT2 (141935972): RAC serine/threonine-protein kinase [K04456; EC 2.7.11.1]
* AKT3 (141941098): RAC serine/threonine-protein kinase [K04456; EC 2.7.11.1]
* AKT1 (141943503): RAC serine/threonine-protein kinase [K04456; EC 2.7.11.1]
* CCND1 (141950365): G1/S-specific cyclin-D1 [K04503]
* ERBB2 (141953445): receptor tyrosine-protein kinase erbB-2 [K05083; EC 2.7.10.1]
* IGF1R (141948066): insulin-like growth factor 1 receptor [K05087; EC 2.7.10.1]
* PDGFRB (141949704): platelet-derived growth factor receptor beta [K05089; EC 2.7.10.1]
* FLT1 (141939689): FMS-like tyrosine kinase 1 [K05096; EC 2.7.10.1]
* 141949405: FMS-like tyrosine kinase 1 [K05096; EC 2.7.10.1]
* FLT4 (141949777): FMS-like tyrosine kinase 4 [K05097; EC 2.7.10.1]
* KDR (141942604): kinase insert domain protein receptor [K05098; EC 2.7.10.1]
* MET (141944113): proto-oncogene tyrosine-protein kinase Met [K05099; EC 2.7.10.1]
* VEGFA (141941164): vascular endothelial growth factor A [K05448]
* VEGFD (141939298): vascular endothelial growth factor C/D [K05449]
* VEGFC (141942670): vascular endothelial growth factor C/D [K05449]
* PDGFD (141939771): platelet derived growth factor C/D [K05450]
* PDGFC (141942138): platelet derived growth factor C/D [K05450]
* IGF1 (141943825): insulin-like growth factor 1 [K05459]
* HGF (141943989): hepatocyte growth factor [K05460]
* LAMC1 (141946752): laminin, gamma 1 [K05635]
* LAMB1 (141944042): laminin, beta 1 [K05636]
* LAMA2 (141940851): laminin, alpha 1/2 [K05637]
* LAMA1 (141947445): laminin, alpha 1/2 [K05637]
* 141948800: cadherin 1, type 1, E-cadherin [K05689]
* 141948271: actin beta/gamma 1 [K05692]
* ACTB (141950598): actin beta/gamma 1 [K05692]
* ACTG1 (141951960): actin beta/gamma 1 [K05692]
* ACTN4 (141938749): actinin alpha 1/4 [K05699]
* ACTN1 (141943210): actinin alpha 1/4 [K05699]
* VCL (141945863): vinculin [K05700]
* SRC (141951900): tyrosine-protein kinase Src [K05704; EC 2.7.10.2]
* FN1 (141945081): fibronectin 1 [K05717]
* ITGB1 (141943041): integrin beta 1 [K05719]
* PTK2 (141951925): focal adhesion kinase 1 [K05725; EC 2.7.10.2]
* ARHGEF6 (141949287): Rho guanine nucleotide exchange factor 6 [K05729]
* PXN (141951219): paxillin [K05760]
* COL1A2 (141941464): collagen type I alpha [K06236]
* COL1A1 (141953549): collagen type I alpha [K06236]
* COL4A2 (141939471): collagen type IV alpha [K06237]
* COL4A1 (141939472): collagen type IV alpha [K06237]
* COL4A4 (141947043): collagen type IV alpha [K06237]
* COL4A3 (141947044): collagen type IV alpha [K06237]
* COL4A6 (141949076): collagen type IV alpha [K06237]
* COL4A5 (141949280): collagen type IV alpha [K06237]
* COL6A2 (141945044): collagen type VI alpha [K06238]
* COL6A1 (141945045): collagen type VI alpha [K06238]
* COL6A3 (141945073): collagen type VI alpha [K06238]
* LAMA3 (141947936): laminin, alpha 3/5 [K06240]
* LAMA5 (141951802): laminin, alpha 3/5 [K06240]
* LAMA4 (141940797): laminin, alpha 4 [K06241]
* LAMB3 (141954326): laminin, beta 3 [K06244]
* LAMB4 (141944043): laminin, beta 4 [K06245]
* LAMC2 (141946753): laminin, gamma 2 [K06246]
* LAMC3 (141953100): laminin, gamma 3 [K06247]
* CHAD (141951978): chondroadherin [K06248]
* RELN (141944014): reelin [K06249; EC 3.4.21.-]
* SPP1 (141943043): secreted phosphoprotein 1 [K06250]
* VTN (141952409): vitronectin [K06251]
* TNR (141946737): tenascin [K06252]
* TNN (141946875): tenascin [K06252]
* 141953016: tenascin [K06252]
* IBSP (141943049): integrin binding sialoprotein [K06253]
* TLN1 (141938167): talin [K06271]
* TLN2 (141948505): talin [K06271]
* ILK (141939962): integrin-linked kinase [K06272; EC 2.7.11.1]
* PARVG (141944868): parvin [K06275]
* PARVB (141944870): parvin [K06275]
* PARVA (141950217): parvin [K06275]
* ITGB2 (141945038): integrin beta 2 [K06464]
* ITGA2B (141953439): integrin alpha 2B [K06476]
* ITGA1 (141937724): integrin alpha 1 [K06480]
* ITGA2 (141938390): integrin alpha 2 [K06481]
* ITGA3 (141953646): integrin alpha 3 [K06482]
* ITGA4 (141945226): integrin alpha 4 [K06483]
* ITGA6 (141945275): integrin alpha 6 [K06485]
* ITGAV (141945105): integrin alpha V [K06487]
* ITGB3 (141953683): integrin beta 3 [K06493]
* ITGB4 (141952059): integrin beta 4 [K06525]
* ITGA7 (141936701): integrin alpha 7 [K06583]
* ITGA8 (141942112): integrin alpha 8 [K06584]
* ITGA9 (141948828): integrin alpha 9 [K06585]
* ITGA10 (141936181): integrin alpha 10 [K06586]
* ITGA11 (141948108): integrin alpha 11 [K06587]
* ITGB5 (141945444): integrin beta 5 [K06588]
* ITGB6 (141945333): integrin beta 6 [K06589]
* ITGB8 (141941045): integrin beta 8 [K06591]
* NPNT (141942835): nephronectin [K06824]
* FBN1 (141948196): fibrillin 1 [K06825]
* MTOR (141953755): serine/threonine-protein kinase mTOR [K07203; EC 2.7.11.1]
* RAC2 (141944537): Ras-related C3 botulinum toxin substrate 2 [K07860]
* RAC3 (141952366): Ras-related C3 botulinum toxin substrate 3 [K07861]
* COL9A1 (141940630): collagen type IX alpha [K08131]
* COL9A3 (141951849): collagen type IX alpha [K08131]
* COL9A2 (141954569): collagen type IX alpha [K08131]
* CCND2 (141944823): G1/S-specific cyclin-D2 [K10151]
* CCND3 (141954246): G1/S-specific cyclin-D3 [K10152]
* THBS1 (141943234): thrombospondin 1 [K16857]
* PGF (141943329): placenta growth factor [K16859]
* PDGFB (141944490): platelet-derived growth factor subunit B [K17386]
* COL2A1 (141936694): collagen type II alpha [K19719]
* LIMS1 (141939434): LIM and senescent cell antigen-like-containing domain protein 1/2 [K23354]
* LIMS2 (141947106): LIM and senescent cell antigen-like-containing domain protein 1/2 [K23354]
* FRAS1 (141942921): extracelluar matrix protein FRAS1 [K23379]
* FREM1 (141937679): FRAS1-related extracelluar matrix protein 1/2 [K23380]
* FREM2 (141939652): FRAS1-related extracelluar matrix protein 1/2 [K23380]
